Organism: Rattus norvegicus (translated from human by orthology)

Regulation collected from pathway and interaction resources:
Dvl1 (Segment polarity protein dishevelled homolog DVL-1) activates [this gene product] [HPRD, KEGG, SIGNOR, SPIKE, SignaLink3, Wang; PMID 11779461, 19365405, 20006983, 23331499]
Src (Proto-oncogene tyrosine-protein kinase Src) acts on [this gene product] [DOMINO, PhosphoSite; PMID 31406243]
Signalling regulators without a cited paper, each activates [this gene product]: A0A8I5ZMQ8, Tgfbr2 [Cui2007, Wang]
E2f4 regulates transcription of [this gene product] [HTRIdb; PMID 17531812]
Foxo1 (Forkhead box protein O1) induces transcription of [this gene product] [ReMap, TFactS, DoRothEA confidence A; PMID 12351634]
Foxp3 regulates transcription of [this gene product] [HTRIdb; PMID 20554955]
Binding partners, no direction known: A6HG06 [Cui2007, HPRD, SPIKE, Wang; PMID 11779461]; A6HWA4 [Cui2007, Wang]; A6IB96 [Cui2007, Wang]; [this gene product] [DIP, HINT, IntAct; PMID 18162551, 16630611, 17986009, 18218625]; Nlk [SPIKE; PMID 12556497]; Nlkl1 [SPIKE; PMID 12556497]; Ptch1 [Cui2007, Wang]; Rhoc [HINT, IntAct; PMID 18218625, 33961781]; Rhod [HINT, IntAct; PMID 18218625, 33961781]

Target: Daam1
Identifier: A0A8I6GM04